Pathway: Histidine metabolism - Rhodococcus oxybenzonivorans
KEGG pathway roz00340
Organism: Rhodococcus oxybenzonivorans (Prokaryotes > Bacteria > Actinomycetota > Rhodococcus)
Genes are placed on KEGG's reference pathway by orthology. The organism may not use every step.
Only part of this genome's gene assignments is listed here.
Class: Metabolism > Amino acid metabolism

## Histidine biosynthesis, PRPP => histidine (module M00026, complete in this genome)
1. 5-Phospho-alpha-D-ribose 1-diphosphate <=> 1-(5-Phospho-D-ribosyl)-ATP. 1-(5-Phospho-D-ribosyl)-ATP + Diphosphate <=> ATP + 5-Phospho-alpha-D-ribose 1-diphosphate (R01071, EC 2.4.2.17). Catalysed by ATP phosphoribosyltransferase: CBI38_13520.
2. 1-(5-Phospho-D-ribosyl)-ATP => Phosphoribosyl-AMP. 1-(5-Phospho-D-ribosyl)-ATP + H2O <=> Phosphoribosyl-AMP + Diphosphate (R04035, EC 3.6.1.31). Catalysed by phosphoribosyl-ATP pyrophosphohydrolase: CBI38_13515.
3. Phosphoribosyl-AMP => 5-(5-Phospho-D-ribosylaminoformimino)-1-(5-phosphoribosyl)-imidazole-4-carboxamide. Phosphoribosyl-AMP + H2O <=> 5-(5-Phospho-D-ribosylaminoformimino)-1-(5-phosphoribosyl)-imidazole-4-carboxamide (R04037, EC 3.5.4.19). Catalysed by phosphoribosyl-AMP cyclohydrolase: CBI38_12780.
4. 5-(5-Phospho-D-ribosylaminoformimino)-1-(5-phosphoribosyl)-imidazole-4-carboxamide <=> N-(5'-Phospho-D-1'-ribulosylformimino)-5-amino-1-(5''-phospho-D-ribosyl)-4-imidazolecarboxamide (R04640, EC 5.3.1.16). Catalysed by phosphoribosyl isomerase A: CBI38_12765.
5. N-(5'-Phospho-D-1'-ribulosylformimino)-5-amino-1-(5''-phospho-D-ribosyl)-4-imidazolecarboxamide => D-erythro-1-(Imidazol-4-yl)glycerol 3-phosphate. N-(5'-Phospho-D-1'-ribulosylformimino)-5-amino-1-(5''-phospho-D-ribosyl)-4-imidazolecarboxamide + L-Glutamine <=> D-erythro-1-(Imidazol-4-yl)glycerol 3-phosphate + 1-(5'-Phosphoribosyl)-5-amino-4-imidazolecarboxamide + L-Glutamate (R04558, EC 4.3.2.10). Catalysed by imidazole glycerol-phosphate synthase subunit HisF: CBI38_12775; imidazole glycerol-phosphate synthase subunit HisH: CBI38_12755.
6. D-erythro-1-(Imidazol-4-yl)glycerol 3-phosphate => 3-(Imidazol-4-yl)-2-oxopropyl phosphate. D-erythro-1-(Imidazol-4-yl)glycerol 3-phosphate <=> 3-(Imidazol-4-yl)-2-oxopropyl phosphate + H2O (R03457, EC 4.2.1.19). Catalysed by imidazoleglycerol-phosphate dehydratase: CBI38_12745.
7. 3-(Imidazol-4-yl)-2-oxopropyl phosphate <=> L-Histidinol phosphate. L-Histidinol phosphate + 2-Oxoglutarate <=> 3-(Imidazol-4-yl)-2-oxopropyl phosphate + L-Glutamate (R03243, EC 2.6.1.9). Catalysed by histidinol-phosphate aminotransferase: CBI38_02565, CBI38_11950, CBI38_12740, CBI38_25950.
8. L-Histidinol phosphate => L-Histidinol. L-Histidinol phosphate + H2O <=> L-Histidinol + Orthophosphate (R03013, EC 3.1.3.15). Catalysed by histidinol-phosphatase: CBI38_18770.
9. L-Histidinol => L-Histidinal. L-Histidinol + NAD+ <=> L-Histidinal + NADH + H+ (R03012, EC 1.1.1.23). Catalysed by histidinol dehydrogenase: CBI38_12735.
10. L-Histidinal => L-Histidine. L-Histidinal + H2O + NAD+ <=> L-Histidine + NADH + H+ (R01163, EC 1.1.1.23). Catalysed by histidinol dehydrogenase: CBI38_12735.

## Histidine degradation, histidine => N-formiminoglutamate => glutamate (module M00045, complete in this genome)
1. L-Histidine => Urocanate. L-Histidine <=> Urocanate + Ammonia (R01168, EC 4.3.1.3). Catalysed by histidine ammonia-lyase: CBI38_07370.
2. Urocanate => 4-Imidazolone-5-propanoate. 4-Imidazolone-5-propanoate <=> Urocanate + H2O (R02914, EC 4.2.1.49). Catalysed by urocanate hydratase: CBI38_04795.
3. 4-Imidazolone-5-propanoate => N-Formimino-L-glutamate. 4-Imidazolone-5-propanoate + H2O <=> N-Formimino-L-glutamate (R02288, EC 3.5.2.7). Catalysed by imidazolonepropionase: CBI38_04790.
4. N-Formimino-L-glutamate => N-Formyl-L-glutamate. Reaction R02286.
5. N-Formyl-L-glutamate => L-Glutamate. Reaction R00525.
  Alternative to steps 4-5: N-Formimino-L-glutamate => L-Glutamate. N-Formimino-L-glutamate + H2O <=> L-Glutamate + Formamide (R02285, EC 3.5.3.8). Catalysed by formiminoglutamase: CBI38_04785.

## Ergothioneine biosynthesis, bacteria, histidine => ergothioneine (module M01062, partly present)
1. L-Glutamate + L-Cysteine => gamma-L-Glutamyl-L-cysteine. ATP + L-Glutamate + L-Cysteine <=> ADP + Orthophosphate + gamma-L-Glutamyl-L-cysteine (R00894, EC 6.3.2.2). Catalysed by glutamate---cysteine ligase: CBI38_22570.
2. New starting compound: L-Histidine => Hercynine. L-Histidine + 3 S-Adenosyl-L-methionine + H+ <=> Hercynine + 3 S-Adenosyl-L-homocysteine (R01169, EC 2.1.1.44). Catalysed by L-histidine Nalpha-methyltransferase: CBI38_22555.
3. gamma-L-Glutamyl-L-cysteine + Hercynine => gamma-L-Glutamyl-S-(hercyn-2-yl)-L-cysteine S-oxide. Hercynine + gamma-L-Glutamyl-L-cysteine + Oxygen <=> gamma-L-Glutamyl-S-(hercyn-2-yl)-L-cysteine S-oxide + H2O (R11013, EC 1.14.99.50). Catalysed by gamma-glutamyl hercynylcysteine S-oxide synthase: CBI38_22565.
4. gamma-L-Glutamyl-S-(hercyn-2-yl)-L-cysteine S-oxide => S-(Hercyn-2-yl)-L-cysteine S-oxide. gamma-L-Glutamyl-S-(hercyn-2-yl)-L-cysteine S-oxide + H2O <=> S-(Hercyn-2-yl)-L-cysteine S-oxide + L-Glutamate (R11021, EC 3.5.1.118). Catalysed by gamma-glutamyl hercynylcysteine S-oxide hydrolase: CBI38_22560.
5. S-(Hercyn-2-yl)-L-cysteine S-oxide => Ergothioneine. Reaction R11023.

## Further reactions
  Imidazole-4-acetaldehyde => Imidazole-4-acetate. Imidazole-4-acetaldehyde + NAD+ + H2O <=> Imidazole-4-acetate + NADH + H+ (R04065, EC 1.2.1.3). Catalysed by aldehyde dehydrogenase (NAD+): CBI38_01050, CBI38_04880, CBI38_05425, CBI38_05490, CBI38_05600, CBI38_09085, CBI38_16315, CBI38_16405, CBI38_16550, CBI38_16585, CBI38_25405, CBI38_25695, CBI38_26420, CBI38_28160, CBI38_32210, CBI38_37030.
  N-Methylhistamine => Methylimidazole acetaldehyde. N-Methylhistamine + H2O + Oxygen <=> Methylimidazole acetaldehyde + Ammonia + Hydrogen peroxide (R04674, EC 1.4.3.4). Catalysed by monoamine oxidase: CBI38_09095.
  Methylimidazole acetaldehyde => Methylimidazoleacetic acid. Methylimidazole acetaldehyde + NAD+ + H2O <=> Methylimidazoleacetic acid + NADH + H+ (R04996, EC 1.2.1.5). Catalysed by aldehyde dehydrogenase (NAD(P)+): CBI38_09155.

## Modules complete in this genome
  Histidine biosynthesis, PRPP => histidine (M00026)
  Histidine degradation, histidine => N-formiminoglutamate => glutamate (M00045)
